[NiFe] hydrogenase maturation in Consotaella salsifontis

Class: Protein modification. Proteins placed by automatic annotation (unreviewed entries).

Member. Genes: SAMN05428963_11262 (A0A1T4SNK6)
  C-terminal L-cysteinyl-[HypE protein] + carbamoyl phosphate + ATP + H2O = C-terminal S-carboxamide-L-cysteinyl-[HypE protein] + AMP + phosphate + diphosphate + H(+) [RHEA:55636]
